One subsystem of AGORA2 Lactobacillus fermentum 28 3 CHN, a genome-scale metabolic model of Lactobacillus fermentum 28 3 CHN, version 2.01: 9 reactions and 10 genes.
Reactions are grouped by the subsystem they have in other AGORA2 strains.

1. ATP:2-deoxy-5-hydroxymethylcytidine-5-diphosphate phosphotransferase
   2-Deoxy-5-hydroxymethylcytidine-5-diphosphate + ATP <=> 2-Deoxy-5-hydroxymethylcytidine-5-triphosphate + ADP  (cytoplasm)
   Genes: ndk [WP_014562434.1]

2. Cytosine Deaminase, EC 3.5.4.1
   cytosine + H2O + H+ => Ammonium + uracil  (cytoplasm)
   Genes: WP_003684899.1 or HMPREF0513_RS00550

3. Cytidine Deaminase, EC 3.5.4.5
   Cytidine + H2O + H+ => Ammonium + Uridine  (cytoplasm)
   Genes: HMPREF0513_RS07960

4. dCMP deaminase irreversible
   dCMP + H2O + H+ => dUMP + Ammonium  (cytoplasm)
   Genes: HMPREF0513_RS08475

5. Deoxycytidine Deaminase, EC 3.5.4.5
   Deoxycytidine + H2O + H+ => Deoxyuridine + Ammonium  (cytoplasm)
   Genes: HMPREF0513_RS07960

6. DUTP Diphosphatase, EC 3.6.1.-, 3.6.1.23, 3.6.1.9
   dUTP + H2O => dUMP + H+ + Diphosphate  (cytoplasm)
   Genes: HMPREF0513_RS06360 or HMPREF0513_RS03810 or FA028_RS03270 [WP_004562945.1]

7. 5-Methylcytosine aminohydrolase, EC 3.5.4.1
   5-Methylcytosine + H2O + H+ => Ammonium + Thymine  (cytoplasm)
   Genes: HMPREF0513_RS00550 or WP_003684899.1

8. 5, 6-Dihydrothymine:NAD+ Oxidoreductase, EC 1.3.1.1
   H+ + NADH + Thymine => 5,6-dihydrothymine + NAD+  (cytoplasm)
   Genes: WP_004563167.1 or HMPREF0513_RS05050

9. 5, 6-Dihydrouracil:NAD+ Oxidoreductase, EC 1.3.1.1
   5,6-dihydrouracil + NAD+ => H+ + NADH + uracil  (cytoplasm)
   Genes: HMPREF0513_RS05050 or WP_004563167.1

Subsystem: Pyrimidine catabolism